L-leucine degradation in Drosophila guanche

Class: Amino-acid degradation. Proteins placed by automatic annotation (unreviewed entries).

Sub-pathway: (S)-3-hydroxy-3-methylglutaryl-CoA from 3-isovaleryl-CoA
Step 1 of 3: isovaleryl-CoA dehydrogenase (EC 1.3.8.4); short-chain acyl-CoA dehydrogenase (EC 1.3.8.1). Genes: DGUA_6G008079 (A0A3B0J6Q1)
  3-methylbutanoyl-CoA + oxidized [electron-transfer flavoprotein] + H(+) = 3-methylbut-2-enoyl-CoA + reduced [electron-transfer flavoprotein] [RHEA:12276]
  butanoyl-CoA + oxidized [electron-transfer flavoprotein] + H(+) = (2E)-butenoyl-CoA + reduced [electron-transfer flavoprotein] [RHEA:24004]
  pentanoyl-CoA + oxidized [electron-transfer flavoprotein] + H(+) = (2E)-pentenoyl-CoA + reduced [electron-transfer flavoprotein] [RHEA:43456]
  hexanoyl-CoA + oxidized [electron-transfer flavoprotein] + H(+) = (2E)-hexenoyl-CoA + reduced [electron-transfer flavoprotein] [RHEA:43464]
Step 2 of 3: methylcrotonoyl-CoA carboxylase (EC 6.4.1.4). Genes: DGUA_6G000438 (A0A3B0J218)
  3-methylbut-2-enoyl-CoA + hydrogencarbonate + ATP = 3-methyl-(2E)-glutaconyl-CoA + ADP + phosphate + H(+) [RHEA:13589]
